FAD biosynthesis in Limosilactobacillus panis DSM 6035

Class: Cofactor biosynthesis. Proteins placed by automatic annotation (unreviewed entries).

Sub-pathway: FAD from FMN
Step 1 of 1: FAD synthase (EC 2.7.7.2); riboflavin kinase (EC 2.7.1.26). Genes: FD32_GL001036 (A0A0R1XDI2)
  FMN + ATP + H(+) = FAD + diphosphate [RHEA:17237]
  riboflavin + ATP = FMN + ADP + H(+) [RHEA:14357]
